MapMan bin: Protein biosynthesis > organelle machinery > translation initiation > initiation factor (IF-3)
Species: Zoysia japonica ssp. nagirizaki
Database: MapMan bin assignment (PLAZA 5.0)
Identifier: 17.7.3.4
Parent bin: Protein biosynthesis > organelle machinery > translation initiation

Genes assigned to this bin (1):
- Zjn_sc00051.1.g00820.1.sm.mkhc
